MapMan bin: Amino acid metabolism > biosynthesis > aspartate family > aspartate-derived amino acids > isoleucine > dihydroxy-acid dehydratase
Species: Triticum aestivum
Database: MapMan bin assignment (PLAZA 5.0)
Identifier: 4.1.2.2.8.5
Parent bin: Amino acid metabolism > biosynthesis > aspartate family > aspartate-derived amino acids > isoleucine

Genes assigned to this bin (3):
- LOC123153596 (dihydroxy-acid dehydratase, chloroplastic)
- LOC123157147 (dihydroxy-acid dehydratase, chloroplastic)
- LOC123165567 (dihydroxy-acid dehydratase, chloroplastic)
